1914243.6 (emmamglass/ProbioticsAndWomensHealth): Pentose and glucuronate interconversions
Organism: Citrobacter europaeus
27 reactions and 45 genes.
The model file names no subsystems; reactions are grouped by the subsystem or pathway that their identifiers have in BiGG, VMH, KEGG or MetaCyc, so a group may be only a fragment of its pathway.
The model names genes by KEGG entries, such as bbar:RHAL1_01236. These are probably homologs, not this organism's own genes.

1. ATP:D-ribulose 5-phosphotransferase (rxn15219_c), EC 2.7.1.16
   alpha-D-Ribulose + ATP <=> D-Ribulose5-phosphate + ADP + H+  (cytosol)
   Genes: bbar:RHAL1_01236 or serm:CLM71_21520 or cbra:A6J81_13075

2. ATP:3-dehydro-L-gulonate 6-phosphotransferase (rxn04930_c), EC 2.7.1.53
   3-Dehydro-L-gulonate + ATP <=> 3-keto-L-gulonate-6-phosphate + ADP + H+  (cytosol)
   Genes: cbra:A6J81_18050

3. 3-dehydro-L-gulonate-6-phosphate carboxy-lyase (rxn04928_c), EC 4.1.1.85
   3-keto-L-gulonate-6-phosphate + H+ => CO2 + L-Xylulose 5-phosphate  (cytosol)
   Genes: cbra:A6J81_14525 or cbra:A6J81_18045

4. ATP:L-xylulose 5-phosphotransferase (rxn01389_c), EC 2.7.1.53
   L-Lyxulose + ATP <=> L-Xylulose 5-phosphate + ADP + H+  (cytosol)
   Genes: cbra:A6J81_18050

5. Ribulose Phosphate 3 Epimerase (rxn33862_c), EC 5.-.-.-, 5.1.3.1, 5.1.3.22
   L-ribulose-5-phosphate <=> L-Xylulose 5-phosphate  (cytosol)
   Genes: cbra:A6J81_14520 or cbra:A6J81_18040

6. D-Altronate:NAD+ 3-oxidoreductase (rxn01857_c), EC 1.1.1.58
   D-Altronate + NAD <=> D-Tagaturonate + NADH + H+  (cytosol)
   Genes: cbra:A6J81_13700 or sbu:SpiBuddy_3010 or cbra:A6J81_04110

7. D-Galacturonate aldose-ketose-isomerase (rxn15293_c), EC 5.3.1.12
   galacturonate <=> D-Tagaturonate  (cytosol)
   Genes: cbra:A6J81_20410

8. 2-Dehydro-3-Deoxy-D-Pentonate Glycolaldehyde-Lyase (Pyruvate-Forming) (rxn01306_c), EC 4.1.2.28
   2-Dehydro-3-deoxy-D-xylonate <=> Glycolaldehyde + Pyruvate  (cytosol)
   Genes: cbra:A6J81_25545 or cbra:A6J81_16195 or lrs:PX52LOC_00995

9. L-Xylulose 1-Phosphate Glycolaldehyde-Lyase (Glycerone-Phosphate-Forming) (rxn01308_c), EC 4.1.2.19
   L-Xylulose 1-phosphate <=> Glycerone-phosphate + Glycolaldehyde  (cytosol)
   Genes: cbra:A6J81_16245

10. Atp:L-Xylulose 1-Phosphotransferase (rxn01390_c), EC 2.7.1.5
   ATP + L-Lyxulose <=> L-Xylulose 1-phosphate + ADP + H+  (cytosol)
   Genes: cbra:A6J81_16235

11. D-mannonate hydro-lyase (rxn03885_c), EC 4.2.1.8
   D-Mannonate => H2O + 2-keto-3-deoxygluconate  (cytosol)
   Genes: csz:CSSP291_08550 or cbra:A6J81_03945 or sgl:SG1838 or cbra:A6J81_13880 or cbra:A6J81_00100

12. 2-Dehydro-3-deoxy-D-gluconate:NAD+ 5-oxidoreductase (rxn01124_c), EC 1.1.1.125, 1.1.1.127
   2-keto-3-deoxygluconate + NAD <=> 2,5-Diketo-3-deoxy-D-gluconate + NADH + H+  (cytosol)
   Genes: cbra:A6J81_02775 or oih:OB2814 or cfd:CFNIH1_01190

13. 5-Dehydro-4-deoxy-D-glucuronate ketol-isomerase (rxn03043_c), EC 5.3.1.17
   5-Dehydro-4-deoxy-D-glucuronate <=> 2,5-Diketo-3-deoxy-D-gluconate  (cytosol)
   Genes: cbra:A6J81_21815

14. 3-Dehydro-L-gulonate:NAD+ 2-oxidoreductase (rxn01911_c), EC 1.1.1.130
   NAD + 3-Dehydro-L-gulonate <=> 2,3-Dioxo-L-gulonate + NADH + H+  (cytosol)
   Genes: cbra:A6J81_18070

15. 3-Dehydro-L-gulonate:NADP+ 2-oxidoreductase (rxn01912_c), EC 1.1.1.130
   NADP + 3-Dehydro-L-gulonate <=> NADPH + H+ + 2,3-Dioxo-L-gulonate  (cytosol)
   Genes: cbra:A6J81_18070

16. D-Mannonate:NAD+ 5-oxidoreductase (rxn01775_c), EC 1.1.1.57
   D-Mannonate + NAD <=> D-Fructuronate + NADH + H+  (cytosol)
   Genes: cbra:A6J81_13875 or kox:KOX_25840 or cbra:A6J81_03955

17. D-glucuronate aldose-ketose-isomerase (rxn15213_c), EC 5.3.1.12
   beta-D-Glucuronic acid <=> D-Fructuronate  (cytosol)
   Genes: cbra:A6J81_20410

18. L-Arabinose aldose-ketose-isomerase (rxn15245_c), EC 5.3.1.4
   alpha-L-Arabinose <=> L-Ribulose  (cytosol)
   Genes: cbra:A6J81_13080 or cbra:A6J81_16210

19. ATP:L-ribulose 5-phosphotransferase (rxn01763_c), EC 2.7.1.16
   L-Ribulose + ATP <=> L-ribulose-5-phosphate + ADP + H+  (cytosol)
   Genes: cbra:A6J81_13075

20. L-ribulose-5-phosphate 4-epimerase (rxn04082_c), EC 5.1.3.4
   L-ribulose-5-phosphate <=> D-Xylulose5-phosphate  (cytosol)
   Genes: cbra:A6J81_18035 or cbra:A6J81_14515 or cbra:A6J81_13085

21. Xylulokinase (rxn32122_c), EC 2.7.1.17
   D-Lyxulose + ATP <=> D-Xylulose5-phosphate + ADP + H+  (cytosol)
   Genes: cbra:A6J81_18125

22. D-Altronate Hydro-Lyase (2-Dehydro-3-Deoxy-D-Gluconate-Forming) (rxn01122_c), EC 4.2.1.7
   D-Altronate => H2O + 2-keto-3-deoxygluconate  (cytosol)
   Genes: cbra:A6J81_25540 or cyo:CD187_03075

23. D-xylose aldose-ketose-isomerase (rxn38835_c), EC 5.3.1.5
   alpha-D-Xylose <=> D-Lyxulose  (cytosol)
   Genes: cbra:A6J81_18120

24. D-Lyxose aldose-ketose-isomerase (rxn15277_c), EC 5.3.1.15
   D-Lyxulose <=> alpha-D-Lyxose  (cytosol)
   Genes: cbra:A6J81_17670 or cbra:A6J81_15155

25. D-arabinitol:NAD 4-oxidoreductase (rxn03883_c), EC 1.1.1.11
   D-Lyxitol + NAD <=> NADH + H+ + D-Lyxulose  (cytosol)
   Genes: psts:E05_23030

26. GALU (rxn38117_c), EC 2.7.7.9
   UTP + Glucose-1-phosphate <=> PPi + UDP-glucose  (cytosol)
   Genes: cbra:A6J81_00860 or cbra:A6J81_05815

27. 2,5-dioxopentanoate:NADP+ 5-oxidoreductase (rxn00196_c), EC 1.2.1.26, 1.2.1.3
   2,5-Dioxopentanoate + H2O + NADP <=> NADPH + 2-Oxoglutarate + 2 H+  (cytosol)
   Genes: abd:ABTW07_2160